Polyketide sugar unit biosynthesis - Moritella viscosa
KEGG pathway mvs00523
Organism: Moritella viscosa (Prokaryotes > Bacteria > other Gammaproteobacteria > Moritella)
Genes are placed on KEGG's reference pathway by orthology. The organism may not use every step.
Class: Metabolism > Metabolism of terpenoids and polyketides

[dTDP-L-Rha biosynthesis, Glc-1P => dTDP-L-Rha (module M00793, complete in this genome)]
1. D-Glucose 1-phosphate => dTDP-glucose. dTTP + D-Glucose 1-phosphate <=> Diphosphate + dTDP-glucose (R02328, EC 2.7.7.24). Catalysed by glucose-1-phosphate thymidylyltransferase: rmlA (MVIS_2690).
2. dTDP-glucose => dTDP-4-oxo-6-deoxy-D-glucose. dTDP-glucose <=> dTDP-4-oxo-6-deoxy-D-glucose + H2O (R06513, EC 4.2.1.46). Catalysed by dTDP-glucose 4,6-dehydratase: rmlB (MVIS_2691).
3. dTDP-4-oxo-6-deoxy-D-glucose <=> dTDP-4-dehydro-beta-L-rhamnose (R06514, EC 5.1.3.13). Catalysed by dTDP-4-dehydrorhamnose 3,5-epimerase: rmlC (MVIS_2689).
4. dTDP-4-dehydro-beta-L-rhamnose => dTDP-L-rhamnose. dTDP-L-rhamnose + NADP+ <=> dTDP-4-dehydro-beta-L-rhamnose + NADPH + H+ (R02777, EC 1.1.1.133). Catalysed by dTDP-4-dehydrorhamnose reductase: rmlD (MVIS_2688).

[Compounds on the reference map, across all species]
D-Glucose 1-phosphate; dTDP-4-dehydro-beta-L-rhamnose; dTDP-glucose; dTDP-6-deoxy-beta-L-talose; dTDP-L-rhamnose; dTDP-4-amino-4,6-dideoxy-D-glucose; dTDP-D-glucuronate; dTDP-3,4-dioxo-2,6-dideoxy-D-glucose; dTDP-D-fucose; dTDP-4-dimethylamino-4,6-dideoxy-5-C-methyl-D-allose; dTDP-4-oxo-5-C-methyl-L-rhamnose; dTDP-4-amino-4,6-dideoxy-5-C-methyl-D-allose; dTDP-4-oxo-6-deoxy-D-glucose; dTDP-3-oxo-6-deoxy-D-glucose; dTDP-3-oxo-4,6-dideoxy-D-glucose; dTDP-3-amino-3,4,6-trideoxy-D-glucose; dTDP-D-desosamine; dTDP-6-deoxy-D-allose; dTDP-3-methyl-4-oxo-2,6-dideoxy-L-allose; dTDP-L-mycarose; Maltol; dTDP-L-megosamine; dTDP-L-olivose; dTDP-L-oleandrose; dTDP-4-oxo-2,6-dideoxy-D-glucose; dTDP-3-amino-3,6-dideoxy-D-glucose; dTDP-4-oxo-6-deoxy-D-allose; dTDP-4-oxo-2,6-dideoxy-L-mannose; dTDP-4-oxo-2,6-dideoxy-D-allose; dTDP-D-mycaminose; dTDP-3-amino-2,3,6-trideoxy-4-keto-D-glucose; dTDP-5-dimethyl-L-lyxose; dTDP-3-oxo-2,6-dideoxy-D-glucose; dTDP-2,6-dideoxy-D-kanosamine; dTDP-D-angolosamine; dTDP-4-oxo-2,3,6-trideoxy-D-glucose; dTDP-4-amino-2,3,4,6-tetradeoxy-D-glucose; dTDP-D-forosamine; dTDP-3-methyl-4-oxo-2,6-dideoxy-D-glucose; dTDP-3-amino-3,6-dideoxy-alpha-D-galactopyranose; dTDP-3-dimethylamino-3,6-dideoxy-alpha-D-galactopyranose; dTDP-3-dehydro-6-deoxy-alpha-D-galactopyranose; dTDP-3-acetamido-3,6-dideoxy-alpha-D-galactopyranose; dTDP-alpha-D-fucofuranose; dTDP-3-O-methyl-4-oxo-2,6-dideoxy-L-mannose; dTDP-3-N,N-dimethylamino-2,3,6-trideoxy-4-keto-D-glucose; dTDP-3-N,N-dimethylamino-4-oxo-2,3,6-trideoxy-L-allose; dTDP-4-hydroxyamino-4,6-dideoxy-alpha-D-glucose; dTDP-4-deoxy-4-thio-alpha-D-digitoxose; dTDP-3-O-methyl-beta-L-rhamnose; dTDP-4-oxo-alpha-D-xylose; dTDP-4-oxo-2-deoxy-alpha-D-pentos-2-ene; dTDP-4-oxo-2-deoxy-beta-L-xylose; dTDP-4-amino-2,4-dideoxy-beta-L-xylose; dTDP-4-methylamino-2,4-dideoxy-beta-L-xylose; dTDP-4-ethylamino-3-O-methyl-2,4-dideoxy-L-threo-pentopyranose; dTDP-3-methyl-4-oxo-alpha-D-ribopyranose; dTDP-madurosamine

[Modules complete in this genome]
- dTDP-L-Rha biosynthesis, Glc-1P => dTDP-L-Rha (M00793)

[Related pathways]
- Novobiocin biosynthesis; Amino sugar and nucleotide sugar metabolism; Streptomycin biosynthesis
